A KEGG organism pathway
Organism: Mycobacterium florentinum (Prokaryotes > Bacteria > Actinomycetota > Mycobacterium)
The steps and any description are KEGG's general ones. This genome's genes are matched to them by orthology.

[Genes]
- rnc (MFLOJ_16720): ribonuclease 3 [K03685; EC 3.1.26.3]
- orn (MFLOJ_51730): oligoribonuclease [K13288; EC 3.1.-.-]

This pathway is Ribosome biogenesis in eukaryotes - Mycobacterium florentinum.
KEGG pathway mfj03008
Class: Genetic Information Processing > Translation
